Organism: Sorghum bicolor
Source: PlantRegMap
Method: promoter motif matches that lie in conserved elements or pass the FunTFBS conservation filter

Targets with a functional binding site (FunTFBS) (12):
Sobic.002G213600, Sobic.003G262900, Sobic.003G024500, Sobic.003G263001, Sobic.008G043700, Sobic.005G044500, Sobic.004G279800, Sobic.008G076900, Sobic.004G047200, Sobic.001G203700, Sobic.003G417200, Sobic.004G047100

Targets with a motif in a conserved element (90):
Sobic.001G069300, Sobic.002G357900, Sobic.004G226900, Sobic.001G357650, Sobic.003G397500, Sobic.001G422366, Sobic.001G535400, Sobic.006G193100, Sobic.004G209800, Sobic.002G352900, Sobic.007G185400, Sobic.003G386900, Sobic.006G129600, Sobic.003G346000, Sobic.002G176200, Sobic.007G078000, Sobic.003G275300, Sobic.006G023100, Sobic.003G242900, Sobic.004G310500, Sobic.002G034301, Sobic.004G027600, Sobic.008G030200, Sobic.007G202000, Sobic.009G130600,
Sobic.005G067500, Sobic.003G365300, Sobic.001G055700, Sobic.010G167266, Sobic.003G151800, Sobic.001G519200, Sobic.003G105101, Sobic.004G345300, Sobic.009G080000, Sobic.001G180600, Sobic.001G399400, Sobic.003G316500, Sobic.001G095900, Sobic.006G023300, Sobic.006G023900, Sobic.009G002000, Sobic.001G481000, Sobic.002G272400, Sobic.006G069500, Sobic.009G161550, Sobic.001G512400, Sobic.006G062200, Sobic.003G105800, Sobic.001G405400, Sobic.005G093800,
Sobic.010G089200, Sobic.006G214800, Sobic.003G269100, Sobic.009G256601, Sobic.006G173900, Sobic.009G031000, Sobic.001G367800, Sobic.001G181400, Sobic.003G341500, Sobic.001G234766, Sobic.001G320700, Sobic.010G047600, Sobic.007G047300, Sobic.009G106500, Sobic.001G397300, Sobic.002G323200, Sobic.004G326100, Sobic.006G167100, Sobic.006G023200, Sobic.001G290100, Sobic.007G197100, Sobic.003G212400, Sobic.006G102650, Sobic.001G431600, Sobic.001G463301,
Sobic.010G004100, Sobic.008G134800, Sobic.007G013200, Sobic.003G083600, Sobic.009G064700, Sobic.001G382100, Sobic.004G327600, Sobic.003G322400, Sobic.002G082300, Sobic.001G171300, Sobic.010G068700, Sobic.004G004200, Sobic.002G253000, Sobic.006G023400, Sobic.001G484800

Regulon: Sobic.003G035100 targets
